Other types of O-glycan biosynthesis - Tessaracoccus aquimaris
KEGG pathway tes00514
Organism: Tessaracoccus aquimaris (Prokaryotes > Bacteria > Actinomycetota > Tessaracoccus)
Derived from the reference map by orthology, which does not show that the pathway is active here.
Class: Metabolism > Glycan biosynthesis and metabolism

[Reactions]
Dolichyl phosphate D-mannose + [Protein]-L-serine <=> Dolichyl phosphate + G13027 (R07620, EC 2.4.1.109). Catalysed by dolichyl-phosphate-mannose-protein mannosyltransferase: BW730_11345.
